Organism: Sebaldella termitidis ATCC 33386. Proteins placed by automatic annotation (unreviewed entries).

Sub-pathway: UMP from uridine
Step 1 of 1: uridine/cytidine kinase (EC 2.7.1.48). Genes: udk (Sterm_3563, D1ARB1)
  uridine + ATP = UMP + ADP + H(+) [RHEA:16825]
  cytidine + ATP = CMP + ADP + H(+) [RHEA:24674]

Sub-pathway: uracil from uridine (phosphorylase route)
Step 1 of 1: uridine phosphorylase (EC 2.4.2.3); pyrimidine-nucleoside phosphorylase (EC 2.4.2.2). Genes: Sterm_0754 (D1AQ48)
  uridine + phosphate = alpha-D-ribose 1-phosphate + uracil [RHEA:24388]

Sub-pathway: UMP from uracil
Step 1 of 1: uracil phosphoribosyltransferase (EC 2.4.2.9). Genes: upp (Sterm_0615, D1AP14)
  UMP + diphosphate = 5-phospho-alpha-D-ribose 1-diphosphate + uracil [RHEA:13017]

Pathway: UMP biosynthesis via salvage pathway (pyrimidine metabolism) in Sebaldella termitidis ATCC 33386.
